Pathway: Tyrosine metabolism - Pseudomonas lurida
KEGG pathway pfx00350
Organism: Pseudomonas lurida (Prokaryotes > Bacteria > other Gammaproteobacteria > Pseudomonas)
Genes are placed on KEGG's reference pathway by orthology. The organism may not use every step.
Class: Metabolism > Amino acid metabolism

## Tyrosine degradation, tyrosine => homogentisate (module M00044, complete in this genome)
Step 1: L-Tyrosine <=> 3-(4-Hydroxyphenyl)pyruvate. L-Tyrosine + 2-Oxoglutarate <=> 3-(4-Hydroxyphenyl)pyruvate + L-Glutamate (R00734, EC 2.6.1.1, 2.6.1.57, 2.6.1.9). Catalysed by aspartate aminotransferase: A7318_19025; histidinol-phosphate aminotransferase: A7318_03860, A7318_07260, A7318_21680; aromatic-amino-acid transaminase: A7318_17870.
Step 2: 3-(4-Hydroxyphenyl)pyruvate => Homogentisate. 3-(4-Hydroxyphenyl)pyruvate + Oxygen <=> Homogentisate + CO2 (R02521, EC 1.13.11.27). Catalysed by 4-hydroxyphenylpyruvate dioxygenase: A7318_13165.
Step 3: Homogentisate => 4-Maleylacetoacetate. Homogentisate + Oxygen <=> 4-Maleylacetoacetate (R02519, EC 1.13.11.5). Catalysed by homogentisate 1,2-dioxygenase: A7318_04455.
Step 4: 4-Maleylacetoacetate <=> 4-Fumarylacetoacetate (R03181, EC 5.2.1.2). Catalysed by maleylacetoacetate isomerase: A7318_04465.
Step 5: 4-Fumarylacetoacetate => Acetoacetate + Fumarate. Acetoacetate + Fumarate <=> 4-Fumarylacetoacetate + H2O (R01364, EC 3.7.1.2). Catalysed by fumarylacetoacetase: A7318_04460.

## Further reactions
5-Carboxymethyl-2-hydroxymuconate <=> 5-Carboxy-2-oxohept-3-enedioate (R04379, EC 5.3.3.10). Catalysed by 5-carboxymethyl-2-hydroxymuconate isomerase: A7318_06655.
Tyramine => 4-Hydroxyphenylacetaldehyde. Tyramine + H2O + Oxygen <=> 4-Hydroxyphenylacetaldehyde + Ammonia + Hydrogen peroxide (R02382, EC 1.4.3.4). Catalysed by monoamine oxidase: A7318_17255.
3-Fumarylpyruvate => Pyruvate + Fumarate. 3-Fumarylpyruvate + H2O <=> Fumarate + Pyruvate (R01085, EC 3.7.1.20). Catalysed by fumarylpyruvate hydrolase: A7318_11500.
2,4-Dihydroxyhept-2-enedioate => Succinate semialdehyde. Succinate semialdehyde + Pyruvate <=> 2,4-Dihydroxyhept-2-enedioate (R01647, EC 4.1.2.52). Catalysed by 4-hydroxy-2-oxoheptanedioate aldolase: A7318_11910.
Succinate semialdehyde => Succinate. Succinate semialdehyde + NAD+ + H2O <=> Succinate + NADH + H+ (R00713, EC 1.2.1.16). Catalysed by succinate-semialdehyde dehydrogenase / glutarate-semialdehyde dehydrogenase: A7318_00150.
Succinate semialdehyde => Succinate. Succinate semialdehyde + NADP+ + H2O <=> Succinate + NADPH + H+ (R00714, EC 1.2.1.16, 1.2.1.79). Catalysed by succinate-semialdehyde dehydrogenase / glutarate-semialdehyde dehydrogenase: A7318_00150.
Dopamine => 3,4-Dihydroxyphenylacetaldehyde. Dopamine + H2O + Oxygen <=> 3,4-Dihydroxyphenylacetaldehyde + Ammonia + Hydrogen peroxide (R04300, EC 1.4.3.4). Catalysed by monoamine oxidase: A7318_17255.
3-Methoxytyramine => 3-Methoxy-4-hydroxyphenylacetaldehyde. 3-Methoxytyramine + H2O + Oxygen <=> 3-Methoxy-4-hydroxyphenylacetaldehyde + Hydrogen peroxide + Ammonia (R04890, EC 1.4.3.4). Catalysed by monoamine oxidase: A7318_17255.
L-Noradrenaline => 3,4-Dihydroxymandelaldehyde. L-Noradrenaline + H2O + Oxygen <=> 3,4-Dihydroxymandelaldehyde + Ammonia + Hydrogen peroxide (R02532, EC 1.4.3.4). Catalysed by monoamine oxidase: A7318_17255.
L-Normetanephrine => 3-Methoxy-4-hydroxyphenylglycolaldehyde. L-Normetanephrine + H2O + Oxygen <=> 3-Methoxy-4-hydroxyphenylglycolaldehyde + Ammonia + Hydrogen peroxide (R04893, EC 1.4.3.4). Catalysed by monoamine oxidase: A7318_17255.
L-Adrenaline => 3,4-Dihydroxymandelaldehyde. L-Adrenaline + H2O + Oxygen <=> 3,4-Dihydroxymandelaldehyde + Methylamine + Hydrogen peroxide (R02919, EC 1.4.3.4). Catalysed by monoamine oxidase: A7318_17255.
L-Metanephrine => 3-Methoxy-4-hydroxyphenylglycolaldehyde. L-Metanephrine + H2O + Oxygen <=> 3-Methoxy-4-hydroxyphenylglycolaldehyde + Hydrogen peroxide + Methylamine (R04894, EC 1.4.3.4). Catalysed by monoamine oxidase: A7318_17255.
3,4-Dihydroxyphenylethyleneglycol <=> 3,4-Dihydroxymandelaldehyde. 3,4-Dihydroxyphenylethyleneglycol + NAD+ <=> 3,4-Dihydroxymandelaldehyde + NADH + H+ (R04880, EC 1.1.1.1). Catalysed by alcohol dehydrogenase: A7318_17605; S-(hydroxymethyl)glutathione dehydrogenase / alcohol dehydrogenase: A7318_05695; alcohol dehydrogenase: A7318_06225.

## Modules complete in this genome
Tyrosine degradation, tyrosine => homogentisate (M00044)
